phaeogem Schizocladia ischiensis: stachyose degradation
Organism: Schizocladia ischiensis
6 reactions and 33 genes.

- UTP + α-D-glucopyranose 1-phosphate + H+ <=> UDP-α-D-glucose + diphosphate in the cytosol. UTP:alpha-D-glucose-1-phosphate uridylyltransferase, encoded by (S_ischiensis_contig1_559_1) or (S_ischiensis_contig45_13307_1) or (S_ischiensis_contig101_1690_1) or (S_ischiensis_contig47_13601_1) or (S_ischiensis_contig29_8877_1) or (S_ischiensis_contig1_723_1) or (S_ischiensis_contig52_15022_1 and S_ischiensis_contig58_15880_1 and S_ischiensis_contig16_4213_1 and S_ischiensis_contig80_19847_1 and S_ischiensis_contig32_10245_1 and S_ischiensis_contig53_15182_1 and S_ischiensis_contig85_20176_1 and S_ischiensis_contig14_3251_1 and S_ischiensis_contig8_19472_1 and S_ischiensis_contig9_20508_1) or (S_ischiensis_contig29_8878_1).
- UDP-α-D-glucose <=> UDP-α-D-galactose in the cytosol. UDPglucose 4-epimerase, encoded by (S_ischiensis_contig101_1691_1) or (S_ischiensis_contig27_8267_1).
- H+ + α-D-galactose 1-phosphate + UTP <=> UDP-α-D-galactose + diphosphate in the cytosol. UTP-monosaccharide-1-phosphate uridylyltransferase, encoded by (S_ischiensis_contig101_1690_1) or (S_ischiensis_contig1_559_1) or (S_ischiensis_contig47_13601_1) or (S_ischiensis_contig45_13307_1) or (S_ischiensis_contig1_723_1) or (S_ischiensis_contig52_15022_1 and S_ischiensis_contig58_15880_1 and S_ischiensis_contig16_4213_1 and S_ischiensis_contig80_19847_1 and S_ischiensis_contig32_10245_1 and S_ischiensis_contig53_15182_1 and S_ischiensis_contig85_20176_1 and S_ischiensis_contig14_3251_1 and S_ischiensis_contig8_19472_1 and S_ischiensis_contig9_20508_1).
- stachyose + H2O => α-D-galactopyranose + raffinose in the cytosol. alpha-galactosidase, encoded by (S_ischiensis_contig36_11171_1 and S_ischiensis_contig36_11172_1) or (S_ischiensis_contig18_4720_1) or (S_ischiensis_contig49_13919_1) or (S_ischiensis_contig18_4720_1 and S_ischiensis_contig49_13919_1) or (S_ischiensis_contig36_11172_1).
- α-D-galactopyranose + ATP <=> H+ + α-D-galactose 1-phosphate + ADP in the cytosol. ATP:D-galactose 1-phosphotransferase, encoded by (S_ischiensis_contig65_17352_1 and S_ischiensis_contig61_16913_1 and S_ischiensis_contig14_3199_1 and S_ischiensis_contig14_3223_1) or (S_ischiensis_contig24_7391_1) or (S_ischiensis_contig1_723_1) or (S_ischiensis_contig12_2538_1) or (S_ischiensis_contig38_11584_1 and S_ischiensis_contig38_11585_1) or (S_ischiensis_contig56_15638_1) or (S_ischiensis_contig56_15637_1).
- raffinose + H2O => α-D-galactopyranose + sucrose in the cytosol. raffinose alpha-galactosidase, encoded by (S_ischiensis_contig18_4720_1) or (S_ischiensis_contig49_13919_1) or (S_ischiensis_contig18_4720_1 and S_ischiensis_contig49_13919_1).